Pathway: O-Antigen nucleotide sugar biosynthesis - Thalassospira lucentensis
KEGG pathway tlu00541
Organism: Thalassospira lucentensis (Prokaryotes > Bacteria > Alphaproteobacteria > Thalassospira)
Derived from the reference map by orthology, which does not show that the pathway is active here.
Class: Metabolism > Glycan biosynthesis and metabolism

ADP-LDmanHep biosynthesis, sedoheptulose-7P => ADP-LDmanHep (module M00064, complete in this genome)
(1) Sedoheptulose 7-phosphate <=> D-glycero-beta-D-manno-Heptose 7-phosphate (R05645, EC 5.3.1.28). Catalysed by D-sedoheptulose 7-phosphate isomerase: R1T41_04435, R1T41_08300.
(2) D-glycero-beta-D-manno-Heptose 7-phosphate => D-glycero-beta-D-manno-Heptose 1,7-bisphosphate. ATP + D-glycero-beta-D-manno-Heptose 7-phosphate <=> ADP + D-glycero-beta-D-manno-Heptose 1,7-bisphosphate (R05646, EC 2.7.1.167). Catalysed by D-beta-D-heptose 7-phosphate kinase / D-beta-D-heptose 1-phosphate adenosyltransferase: rfaE1 (R1T41_08295).
(3) D-glycero-beta-D-manno-Heptose 1,7-bisphosphate => D-glycero-beta-D-manno-Heptose 1-phosphate. D-glycero-beta-D-manno-Heptose 1,7-bisphosphate + H2O <=> D-glycero-beta-D-manno-Heptose 1-phosphate + Orthophosphate (R05647, EC 3.1.3.82). Catalysed by D-glycero-D-manno-heptose 1,7-bisphosphate phosphatase: R1T41_04430, R1T41_15770.
(4) D-glycero-beta-D-manno-Heptose 1-phosphate => ADP-D-glycero-beta-D-manno-heptose. ATP + D-glycero-beta-D-manno-Heptose 1-phosphate <=> Diphosphate + ADP-D-glycero-beta-D-manno-heptose (R05644, EC 2.7.7.70). Catalysed by D-beta-D-heptose 7-phosphate kinase / D-beta-D-heptose 1-phosphate adenosyltransferase: rfaE1.
(5) ADP-D-glycero-beta-D-manno-heptose <=> ADP-L-glycero-beta-D-manno-heptose (R05176, EC 5.1.3.20). Catalysed by ADP-L-glycero-D-manno-heptose 6-epimerase: rfaD (R1T41_04065).

dTDP-L-Rha biosynthesis, Glc-1P => dTDP-L-Rha (module M00793, complete in this genome)
(1) D-Glucose 1-phosphate => dTDP-glucose. dTTP + D-Glucose 1-phosphate <=> Diphosphate + dTDP-glucose (R02328, EC 2.7.7.24). Catalysed by glucose-1-phosphate thymidylyltransferase: rfbA (R1T41_21415).
(2) dTDP-glucose => dTDP-4-oxo-6-deoxy-D-glucose. dTDP-glucose <=> dTDP-4-oxo-6-deoxy-D-glucose + H2O (R06513, EC 4.2.1.46). Catalysed by dTDP-glucose 4,6-dehydratase: rfbB (R1T41_16855), rfbB (R1T41_21425).
(3) dTDP-4-oxo-6-deoxy-D-glucose <=> dTDP-4-dehydro-beta-L-rhamnose (R06514, EC 5.1.3.13). Catalysed by dTDP-4-dehydrorhamnose 3,5-epimerase: rfbC (R1T41_17190), rfbC (R1T41_21410).
(4) dTDP-4-dehydro-beta-L-rhamnose => dTDP-L-rhamnose. dTDP-L-rhamnose + NADP+ <=> dTDP-4-dehydro-beta-L-rhamnose + NADPH + H+ (R02777, EC 1.1.1.133). Catalysed by dTDP-4-dehydrorhamnose reductase: rfbD (R1T41_21420).

CMP-KDO biosynthesis, ribulose-5P => CMP-KDO (module M00063, partly present)
(1) D-Ribulose 5-phosphate <=> D-Arabinose 5-phosphate. D-Arabinose 5-phosphate <=> D-Ribulose 5-phosphate (R01530, EC 5.3.1.13). Catalysed by arabinose-5-phosphate isomerase: R1T41_07325.
(2) D-Arabinose 5-phosphate => 3-Deoxy-D-manno-octulosonate 8-phosphate. 3-Deoxy-D-manno-octulosonate 8-phosphate + Orthophosphate <=> Phosphoenolpyruvate + D-Arabinose 5-phosphate + H2O (R03254, EC 2.5.1.55). Catalysed by 2-dehydro-3-deoxyphosphooctonate aldolase (KDO 8-P synthase): kdsA (R1T41_18895).
(3) 3-Deoxy-D-manno-octulosonate 8-phosphate => 3-Deoxy-D-manno-octulosonate. Reaction R03350. No gene is listed for this step.
(4) 3-Deoxy-D-manno-octulosonate => CMP-3-deoxy-D-manno-octulosonate. CTP + 3-Deoxy-D-manno-octulosonate <=> Diphosphate + CMP-3-deoxy-D-manno-octulosonate (R03351, EC 2.7.7.38). Catalysed by 3-deoxy-manno-octulosonate cytidylyltransferase (CMP-KDO synthetase): R1T41_06100.

GDP-DDmanHep biosynthesis, sedoheptulose-7P => GDP-DDmanHep (module M01028, partly present)
(1) Sedoheptulose 7-phosphate <=> D-glycero-alpha-D-manno-Heptose 7-phosphate (R09769, EC 5.3.1.28). Catalysed by D-sedoheptulose 7-phosphate isomerase: R1T41_04435, R1T41_08300.
(2) D-glycero-alpha-D-manno-Heptose 7-phosphate => D-glycero-alpha-D-manno-Heptose 1,7-bisphosphate. Reaction R09770. No gene is listed for this step.
(3) D-glycero-alpha-D-manno-Heptose 1,7-bisphosphate => D-glycero-alpha-D-manno-Heptose 1-phosphate. D-glycero-alpha-D-manno-Heptose 1,7-bisphosphate + H2O <=> D-glycero-alpha-D-manno-Heptose 1-phosphate + Orthophosphate (R09771, EC 3.1.3.83). Catalysed by D-glycero-D-manno-heptose 1,7-bisphosphate phosphatase: R1T41_04430, R1T41_15770.
(4) D-glycero-alpha-D-manno-Heptose 1-phosphate => GDP-D-glycero-alpha-D-manno-heptose. Reaction R09772. No gene is listed for this step.

UDP-GalNAcA biosynthesis, UDP-GlcNAc => UDP-GalNAcA (module M01036, partly present)
(1) UDP-N-acetyl-alpha-D-glucosamine => UDP-N-acetyl-2-amino-2-deoxy-D-glucuronate. UDP-N-acetyl-alpha-D-glucosamine + 2 NAD+ + H2O <=> UDP-N-acetyl-2-amino-2-deoxy-D-glucuronate + 2 NADH + 2 H+ (R00421, EC 1.1.1.136). Catalysed by UDP-N-acetyl-D-glucosamine/UDP-N-acetyl-D-galactosamine dehydrogenase: R1T41_12920.
(2) UDP-N-acetyl-2-amino-2-deoxy-D-glucuronate <=> UDP-N-acetyl-D-galactosaminuronic acid. Reaction R08706. No gene is listed for this step.
(3) From the substrate of step 1: UDP-N-acetyl-alpha-D-glucosamine => UDP-N-acetyl-D-galactosamine. Reaction R00418. No gene is listed for this step.
(4) UDP-N-acetyl-D-galactosamine => UDP-N-acetyl-D-galactosaminuronic acid. UDP-N-acetyl-D-galactosamine + 2 NAD+ + H2O <=> UDP-N-acetyl-D-galactosaminuronic acid + 2 NADH + 2 H+ (R06894, EC 1.1.1.-). Catalysed by UDP-N-acetyl-D-glucosamine/UDP-N-acetyl-D-galactosamine dehydrogenase: R1T41_12920.

Further reactions
- UDP-glucose => UDP-glucuronate. UDP-glucose + H2O + 2 NAD+ <=> UDP-glucuronate + 2 NADH + 2 H+ (R00286, EC 1.1.1.22). Catalysed by UDPglucose 6-dehydrogenase: R1T41_04400, R1T41_21000.
- UDP-2,3-diacetamido-2,3-dideoxy-alpha-D-glucuronate <=> UDP-2,3-diacetamido-2,3-dideoxy-alpha-D-mannuronate (R09600, EC 5.1.3.23). Catalysed by UDP-GlcNAc3NAcA epimerase: R1T41_00940.
- D-Glucose 1-phosphate <=> UDP-glucose. UTP + D-Glucose 1-phosphate <=> Diphosphate + UDP-glucose (R00289, EC 2.7.7.9). Catalysed by UTP--glucose-1-phosphate uridylyltransferase: galU (R1T41_21005).
- N-Acetyl-alpha-D-glucosamine 1-phosphate => UDP-N-acetyl-alpha-D-glucosamine. UTP + N-Acetyl-alpha-D-glucosamine 1-phosphate <=> Diphosphate + UDP-N-acetyl-alpha-D-glucosamine (R00416, EC 2.7.7.23). Catalysed by bifunctional UDP-N-acetylglucosamine pyrophosphorylase / glucosamine-1-phosphate N-acetyltransferase: glmU (R1T41_21435).

Modules complete in this genome
- ADP-LDmanHep biosynthesis, sedoheptulose-7P => ADP-LDmanHep (M00064)
- dTDP-L-Rha biosynthesis, Glc-1P => dTDP-L-Rha (M00793)
